Polyketide sugar unit biosynthesis - Dysgonomonas sp. HDW5A
KEGG pathway dys00523
Organism: Dysgonomonas sp. HDW5A (Prokaryotes > Bacteria > Bacteroidota > Dysgonomonas)
The steps and any description are KEGG's general ones. This genome's genes are matched to them by orthology.
Class: Metabolism > Metabolism of terpenoids and polyketides

[dTDP-L-Rha biosynthesis, Glc-1P => dTDP-L-Rha (module M00793, complete in this genome)]
Step 1: D-Glucose 1-phosphate => dTDP-glucose. dTTP + D-Glucose 1-phosphate <=> Diphosphate + dTDP-glucose (R02328, EC 2.7.7.24). Catalysed by glucose-1-phosphate thymidylyltransferase: rfbA (G7050_16270).
Step 2: dTDP-glucose => dTDP-4-oxo-6-deoxy-D-glucose. dTDP-glucose <=> dTDP-4-oxo-6-deoxy-D-glucose + H2O (R06513, EC 4.2.1.46). Catalysed by dTDP-glucose 4,6-dehydratase: rfbB (G7050_16205).
Step 3: dTDP-4-oxo-6-deoxy-D-glucose <=> dTDP-4-dehydro-beta-L-rhamnose (R06514, EC 5.1.3.13). Catalysed by dTDP-4-dehydrorhamnose 3,5-epimerase: rfbC (G7050_16275).
Step 4: dTDP-4-dehydro-beta-L-rhamnose => dTDP-L-rhamnose. dTDP-L-rhamnose + NADP+ <=> dTDP-4-dehydro-beta-L-rhamnose + NADPH + H+ (R02777, EC 1.1.1.133). Catalysed by dTDP-4-dehydrorhamnose reductase: rfbD (G7050_03705).

[Modules complete in this genome]
- dTDP-L-Rha biosynthesis, Glc-1P => dTDP-L-Rha (M00793)
